beta-Lactam resistance - Staphylococcus schleiferi 2317-03
KEGG pathway sscz01501
Organism: Staphylococcus schleiferi 2317-03 (Prokaryotes > Bacteria > Bacilli > Staphylococcus)
Derived from the reference map by orthology, which does not show that the pathway is active here.
Class: Human Diseases > Drug resistance: antimicrobial

[Interactions and regulation (reference wiring, genes placed by orthology)]
RN70_01425 [blaZ] inhibits beta-Lactam antibiotics.
beta-Lactam antibiotics inhibits RN70_08445 [pbpA], RN70_06655 [mrcA] and RN70_10820 [abcA].
beta-Lactam antibiotics indirectly activates RN70_09320 [oppA] group (RN70_09320 [oppA], RN70_09340 [oppB], RN70_09335 [oppC], RN70_09330 [oppD], RN70_09325 [oppF]).
beta-Lactam antibiotics activates RN70_01420 [blaR1].
RN70_01420 [blaR1] inhibits RN70_01415 [blaI].
RN70_01415 [blaI] represses expression of RN70_01425 [blaZ] and RN70_00210 [mecA].

[Genes]
RN70_09320: peptide ABC transporter substrate-binding protein [K15580]
RN70_09340: peptide ABC transporter permease [K15581]
RN70_09335: peptide ABC transporter permease [K15582]
RN70_09330: peptide ABC transporter ATP-binding protein [K15583]
RN70_09325: peptide ABC transporter ATP-binding protein [K10823]
RN70_01420: beta-lactamase [K02172]
RN70_01415: CopY family transcriptional regulator [K02171]
RN70_01425: beta-lactamase [K18766; EC 3.5.2.6]
RN70_00210: peptidase [K02545; EC 3.4.16.4]
RN70_10820: antibiotic ABC transporter ATP-binding protein [K18104; EC 7.6.2.2]
RN70_08445: penicillin-binding protein [K12552; EC 3.4.-.-]
RN70_06655: transglycosylase [K05366; EC 2.4.99.28, 3.4.16.4]

[Modules complete in this genome]
beta-Lactam resistance, Bla system (M00627)
